Organism: Bos indicus x Bos taurus. Proteins placed by automatic annotation (unreviewed entries).

Sub-pathway: thiamine diphosphate from thiamine
Step 1 of 1. Genes: TPK1 (A0A4W2FII5)
  thiamine + UTP = thiamine diphosphate + UMP + H(+) [RHEA:79423]

Pathway: thiamine diphosphate biosynthesis (cofactor biosynthesis) in Bos indicus x Bos taurus.
